CRISPR-Cas system in Vitreoscilla filiformis ATCC 15551

Genome GCF_002222655.1 (Betaproteobacteria); 24 of 46 orthologous groups present.

- Cas3, CRISPR-Cas type I system-associated endonuclease/helicase Cas3 (COG1203): VITFI_RS11765 (WP_089417121.1, 848 aa), VITFI_RS18325 (WP_157725522.1, 349 aa)
- Cmr4, CRISPR-Cas system type III CMR-effector complex subunit Cmr4, RAMP superfamily Cas7 group (COG1336): VITFI_RS10570 (WP_089416927.1, 298 aa)
- Csm3, CRISPR-Cas system type III CSM-effector complex subunit Csm3, RAMP superfamily Cas7 group (COG1337): VITFI_RS10605 (WP_157725649.1, 207 aa), VITFI_RS10615 (WP_089416936.1, 500 aa), VITFI_RS10625 (WP_089416938.1, 596 aa)
- Cas2, CRISPR/Cas system-associated endoribonuclease Cas2 (COG1343): VITFI_RS10535 (WP_089416922.1, 93 aa), VITFI_RS10640 (WP_089416941.1, 95 aa), VITFI_RS10650 (WP_089416943.1, 99 aa), VITFI_RS11795 (WP_089417126.1, 96 aa)
- Cas10, CRISPR/Cas system-associated protein Cas10, large subunit of type III CRISPR-Cas systems, contains HD superfamily nuclease domain (COG1353): VITFI_RS10560 (WP_089418105.1, 695 aa), VITFI_RS10600 (WP_089416933.1, 552 aa)
- Cmr1, CRISPR-Cas system type III CMR-effector complex subunit Cmr1, RAMP superfamily Cas7 group (COG1367): VITFI_RS10555 (WP_089416925.1, 396 aa)
- Cas4, CRISPR/Cas system-associated exonuclease Cas4, RecB family (COG1468): VITFI_RS11785 (WP_089418127.1, 214 aa)
- Cas1, CRISPR-Cas system-associated integrase Cas1 (COG1518): VITFI_RS02000 (WP_232476650.1, 307 aa), VITFI_RS10530 (WP_198301422.1, 676 aa), VITFI_RS10645 (WP_089416942.1, 330 aa), VITFI_RS11790 (WP_089417125.1, 349 aa), VITFI_RS17340 (WP_089418404.1, 336 aa)
- Cmr6, CRISPR/Cas system CMR subunit Cmr6, Cas7 group, RAMP superfamily (COG1604): VITFI_RS10580 (WP_089416929.1, 407 aa)
- Cas5, CRISPR/Cas system-associated protein Cas5, RAMP superfamily (COG1688): VITFI_RS01990 (WP_157725525.1, 269 aa)
- Cmr3, CRISPR-Cas system type III CMR-effector complex subunit Cmr3, RAMP superfamily Cas5 group (COG1769): VITFI_RS10565 (WP_157725647.1, 385 aa)
- Cmr5, CRISPR-Cas system type III CMR-effector complex small subunit Cmr5 (COG3337): VITFI_RS10575 (WP_157725648.1, 122 aa)
- Cas7, CRISPR-Cas system type I effector complex subunit Cas7,  RAMP superfamily (COG3649): VITFI_RS11780 (WP_089417124.1, 296 aa)
- Cas6a, CRISPR/Cas system endoribonuclease Cas6, RAMP superfamily (COG5551): VITFI_RS10595 (WP_089416932.1, 311 aa)
- Cas3f, CRISPR-Cas type I-F system-associated endonuclease/helicase Cas3f, fused to Cas2 domain (COG5932): VITFI_RS17345 (WP_089418405.1, 1181 aa)
- Cas5f, CRISPR-Cas system type I-F effector complex subunit Cas5f/Csy2,  RAMP superfamily (COG5933): VITFI_RS17370 (WP_232476734.1, 354 aa)
- Cas6e, CRISPR-Cas system endoribonuclease Cas6e, RAMP superfamily (COG5934): VITFI_RS01985 (WP_089415584.1, 356 aa)
- Cas6f, CRISPR-Cas system endoribonuclease Cas6f/Csy4, RAMP superfamily (COG5935): VITFI_RS17380 (WP_089418411.1, 197 aa)
- Cas7f, CRISPR-Cas system type I-F effector complex subunit Cas7f/Csy3,  RAMP superfamily (COG5936): VITFI_RS17375 (WP_089418410.1, 346 aa)
- Cas8c, CRISPR-Cas system type I-C effector complex large subunit Cas8c (COG5941): VITFI_RS11775 (WP_089417123.1, 632 aa)
- Cas8e, CRISPR-Cas system type I-E effector complex large subunit Cas8e (COG5942): VITFI_RS01975 (WP_157725523.1, 600 aa)
- Cas8f, CRISPR-Cas system type I-F effector complex large subunit Cas8f (COG5943): VITFI_RS17365 (WP_089418409.1, 429 aa)
- Cse2gr11, CRISPR-Cas system type I-E effector complex small subunit Cse2 (COG5949): VITFI_RS01980 (WP_157725524.1, 191 aa)
- Csx10gr5, CRISPR-Cas system type II-D effector complex subunit Csx10, RAMP superfamily Cas5 group (COG5950): VITFI_RS10610 (WP_089416935.1, 554 aa)
Not found in this genome: Csm5 (COG1332), Csm2 (COG1421), Csx1 (COG1517), Csm4 (COG1567), Cas6 (COG1583), Cas7 (COG1857), Cas3 (COG2254), Csa3 (COG3415), Cas9 (COG3513), Csm6 (COG4006), Cas4 (COG4343), Cas10d (COG5930), Cas12a (COG5931), Cas8a4 (COG5937), Cas8b1 (COG5938), Cas8b2 (COG5939), Cas8b3 (COG5940), Cas8g1 (COG5944), Csb1gr7 (COG5945), Csb5gr5 (COG5946), Csc1gr5 (COG5947), Csc2gr7 (COG5948)
